A KEGG organism pathway
Organism: Metamycoplasma phocicerebrale (Prokaryotes > Bacteria > Mycoplasmatota > Metamycoplasma)
Projected from a reference pathway through KEGG orthologs, so not all of it need apply to this organism.

## Reactions
trans-3-Chloro-2-propene-1-ol => trans-3-Chloroallyl aldehyde. trans-3-Chloro-2-propene-1-ol + NAD+ <=> trans-3-Chloroallyl aldehyde + NADH + H+ (R05233, EC 1.1.1.1). Catalysed by alcohol dehydrogenase, propanol-preferring: adhP (DMC14_001195).
cis-3-Chloro-2-propene-1-ol => cis-3-Chloroallyl aldehyde. cis-3-Chloro-2-propene-1-ol + NAD+ <=> cis-3-Chloroallyl aldehyde + NADH + H+ (R05234, EC 1.1.1.1). Catalysed by alcohol dehydrogenase, propanol-preferring: adhP.

Name of this pathway: Chloroalkane and chloroalkene degradation - Metamycoplasma phocicerebrale
KEGG pathway mphc00625
Class: Metabolism > Xenobiotics biodegradation and metabolism
